AGORA2 Dermacoccus nishinomiyaensis DSM 20448: Glycine, serine, alanine, and threonine metabolism
Organism: Dermacoccus nishinomiyaensis DSM 20448
19 reactions and 30 genes.

reaction | equation | compartment | EC | gene rule | PMID
aspartate kinase, irreversible | L-aspartate + ATP -> 4-Phospho-L-aspartate + ADP | cytosol | - | g.244937.CDS.2693 or g.244937.CDS.1799 | -
aspartate-semialdehyde dehydrogenase | L-Aspartate 4-semialdehyde + Nicotinamide adenine dinucleotide phosphate + hydrogenphosphate <-> 4-Phospho-L-aspartate + proton + Nicotinamide adenine dinucleotide phosphate - reduced | cytosol | 1.2.1.11 | (g.244937.CDS.2409 or g.244937.CDS.2795) or (g.244937.CDS.2409 or g.244937.CDS.2795) | -
choline dehydrogenase | Choline + Nicotinamide adenine dinucleotide -> betaine aldehyde + proton + Nicotinamide adenine dinucleotide - reduced | cytosol | 1.1.1.-, 1.1.1.1 | g.244937.CDS.1713 or (g.244937.CDS.2670 or g.244937.CDS.330 or g.244937.CDS.1190 or g.244937.CDS.848 or g.244937.CDS.568 or g.244937.CDS.52) | -
betaine-aldehyde dehydrogenase | betaine aldehyde + Water + Nicotinamide adenine dinucleotide -> glycine betaine + 2 proton + Nicotinamide adenine dinucleotide - reduced | cytosol | 1.2.1.8 | g.244937.CDS.1009 | -
betaine-aldehyde dehydrogenase | betaine aldehyde + Water + Nicotinamide adenine dinucleotide phosphate -> glycine betaine + 2 proton + Nicotinamide adenine dinucleotide phosphate - reduced | cytosol | 1.2.1.8 | g.244937.CDS.1009 | -
homoserine dehydrogenase (NADH) | L-homoserine + Nicotinamide adenine dinucleotide <-> L-Aspartate 4-semialdehyde + proton + Nicotinamide adenine dinucleotide - reduced | cytosol | 1.1.1.3 | g.244937.CDS.25 or g.244937.CDS.25 | -
homoserine dehydrogenase (NADPH) | L-homoserine + Nicotinamide adenine dinucleotide phosphate <-> L-Aspartate 4-semialdehyde + proton + Nicotinamide adenine dinucleotide phosphate - reduced | cytosol | 1.1.1.3 | g.244937.CDS.25 or g.244937.CDS.25 | -
homoserine kinase | ATP + L-homoserine -> ADP + proton + O-phosphonato-L-homoserine(2-) | cytosol | 2.7.1.39 | g.244937.CDS.296 | -
Threonine Synthase | Water + O-phosphonato-L-homoserine(2-) -> hydrogenphosphate + L-threonine | cytosol | 4.2.3.1 | g.244937.CDS.823 | -
Threonine Aldolase | L-threonine <-> Acetaldehyde + Glycine | cytosol | 4.1.2.5 | g.244937.CDS.1495 | -
glycine-cleavage complex | Glycine + proton + Lipoylprotein -> S-Aminomethyldihydrolipoylprotein + Carbon dioxide | cytosol | 1.4.4.2 | g.244937.CDS.1342 | -
glycine cleavage complex | S-Aminomethyldihydrolipoylprotein + 5,6,7,8-Tetrahydrofolate -> Dihydrolipolprotein + 5,10-Methylenetetrahydrofolate + Ammonium | cytosol | 2.1.2.10 | (g.244937.CDS.1094 and g.244937.CDS.1755) or g.244937.CDS.2589 | -
glycine-cleavage complex | Dihydrolipolprotein + Nicotinamide adenine dinucleotide -> proton + Lipoylprotein + Nicotinamide adenine dinucleotide - reduced | cytosol | 1.8.1.4 | (g.244937.CDS.1909 or g.244937.CDS.2220) or (g.244937.CDS.1342 and g.244937.CDS.1755) or (unknown gene and g.244937.CDS.1755 and unknown gene) | -
Glycine Hydroxymethyltransferase, Reversible | L-serine + 5,6,7,8-Tetrahydrofolate <-> Glycine + Water + 5,10-Methylenetetrahydrofolate | cytosol | 2.1.2.1 | g.244937.CDS.1787 | -
L-Threonine Deaminase | L-threonine -> 2-Oxobutanoate + Ammonium | cytosol | 4.3.1.19 | g.244937.CDS.2040 or g.244937.CDS.641 | -
3-Phospho-D-glycerateNAD+ 2-oxidoreductase | 3-Phospho-D-glycerate + Nicotinamide adenine dinucleotide <-> 3-phosphonatooxypyruvate(3-) + proton + Nicotinamide adenine dinucleotide - reduced | cytosol | 1.1.1.95 | g.244937.CDS.448 or g.244937.CDS.1204 | -
Phosphoserine Transaminase | 3-phosphonatooxypyruvate(3-) + L-glutamate -> 2-Oxoglutarate + O-Phospho-L-serine | cytosol | 2.6.1.52 | g.244937.CDS.2125 | -
Phosphoserine Phosphatase (L-Serine) | Water + O-Phospho-L-serine -> hydrogenphosphate + L-serine | cytosol | 3.1.3.3 | g.244937.CDS.1482 | -
L-Serine hydro-lyase (adding homocysteine) | Hydrogen sulfide + L-serine -> L-cysteine + Water | cytosol | - | g.244937.CDS.1524 | -